One subsystem of EMBL GEMs Pelistega indica HM 7, a genome-scale metabolic model of Pelistega indica HM 7: 125 reactions and 15 genes.
The model file names no subsystems; reactions are grouped by the subsystem or pathway that their identifiers have in BiGG, VMH, KEGG or MetaCyc, so a group may be only a fragment of its pathway.

- Dodecanoyl-ACP (n-C12:0ACP) + H+ + Phosphate => Acyl carrier protein + Dodecanoly-phosphate (n-C12:0) in the cytosol. Acyl-(acyl carrier protein):phosphate acyltransferase (C12:0), encoded by WP_023949149.1 or (WP_023949149.1 and WP_023949157.1).
- Dodecanoly-phosphate (n-C12:0) + Glycerol 3-phosphate => 1-dodecanoyl-sn-glycerol 3-phosphate + H+ + Phosphate in the cytosol. Acyl-phosphate:glycerol-3-phosphate acyltransferase (C12:0), encoded by WP_052019188.1.
- 1-dodecanoyl-sn-glycerol 3-phosphate + Dodecanoyl-ACP (n-C12:0ACP) => Acyl carrier protein + 1,2-didodecanoyl-sn-glycerol 3-phosphate in the cytosol. 1-tetradecanoyl-sn-glycerol 3-phosphate O-acyltransferase (n-C12:0) (EC 2.3.1.51), encoded by WP_023951506.1.
- CTP + H+ + 1,2-didodecanoyl-sn-glycerol 3-phosphate => CDP-1,2-didodecanoylglycerol + Diphosphate in the cytosol. CDP-diacylglycerol synthetase (n-C12:0) (EC 2.7.7.41), encoded by WP_036694509.1 or WP_081710645.1.
- CDP-1,2-didodecanoylglycerol + Glycerol 3-phosphate => CMP + H+ + Phosphatidylglycerophosphate (didodecanoyl, n-C12:0) in the cytosol. Phosphatidylglycerol synthase (n-C12:0) (EC 2.7.8.5), encoded by WP_023948797.1.
- CDP-1,2-didodecanoylglycerol + L-Serine => CMP + H+ + Phosphatidylserine (didodecanoyl, n-C12:0) in the cytosol. Phosphatidylserine syntase (n-C12:0) (EC 2.7.8.8), encoded by WP_023950577.1.
- H+ + Phosphatidylserine (didodecanoyl, n-C12:0) => CO2 + Phosphatidylethanolamine (didodecanoyl, n-C12:0) in the cytosol. Phosphatidylserine decarboxylase (n-C12:0) (EC 4.1.1.65), encoded by WP_031274195.1.
- H+ + Myristoyl-ACP (n-C14:0ACP) + Phosphate => Acyl carrier protein + Tetradecanoyl-phosphate (n-C14:0) in the cytosol. Acyl-(acyl carrier protein):phosphate acyltransferase (C14:0), encoded by WP_023949149.1 or (WP_023949149.1 and WP_023949157.1).
- Glycerol 3-phosphate + Tetradecanoyl-phosphate (n-C14:0) => 1-tetradecanoyl-sn-glycerol 3-phosphate + H+ + Phosphate in the cytosol. Acyl-phosphate:glycerol-3-phosphate acyltransferase (C14:0), encoded by WP_052019188.1.
- 1-tetradecanoyl-sn-glycerol 3-phosphate + Myristoyl-ACP (n-C14:0ACP) => Acyl carrier protein + 1,2-ditetradecanoyl-sn-glycerol 3-phosphate in the cytosol. 1-tetradecanoyl-sn-glycerol 3-phosphate O-acyltransferase (n-C14:0) (EC 2.3.1.51), encoded by WP_023951506.1.
- CTP + H+ + 1,2-ditetradecanoyl-sn-glycerol 3-phosphate => CDP-1,2-ditetradecanoylglycerol + Diphosphate in the cytosol. CDP-diacylglycerol synthetase (n-C14:0) (EC 2.7.7.41), encoded by WP_036694509.1 or WP_081710645.1.
- CDP-1,2-ditetradecanoylglycerol + Glycerol 3-phosphate => CMP + H+ + Phosphatidylglycerophosphate (ditetradecanoyl, n-C14:0) in the cytosol. Phosphatidylglycerol synthase (n-C14:0), encoded by WP_023948797.1.
- CDP-1,2-ditetradecanoylglycerol + L-Serine => CMP + H+ + Phosphatidylserine (ditetradecanoyl, n-C14:0) in the cytosol. Phosphatidylserine syntase (n-C14:0), encoded by WP_023950577.1.
- H+ + Phosphatidylserine (ditetradecanoyl, n-C14:0) => CO2 + Phosphatidylethanolamine (ditetradecanoyl, n-C14:0) in the cytosol. Phosphatidylserine decarboxylase (n-C14:0), encoded by WP_031274195.1.
- H+ + Phosphate + Cis-tetradec-7-enoyl-[acyl-carrier protein] (n-C14:1) => Acyl carrier protein + Tetradecanoyl-phosphate (n-C14:1) in the cytosol. Acyl-(acyl carrier protein):phosphate acyltransferase (C14:1), encoded by WP_023949149.1 or (WP_023949149.1 and WP_023949157.1).
- Glycerol 3-phosphate + Tetradecanoyl-phosphate (n-C14:1) => 1-tetradec-7-enoyl-sn-glycerol 3-phosphate + H+ + Phosphate in the cytosol. Acyl-phosphate:glycerol-3-phosphate acyltransferase (C14:1), encoded by WP_052019188.1.
- 1-tetradec-7-enoyl-sn-glycerol 3-phosphate + Cis-tetradec-7-enoyl-[acyl-carrier protein] (n-C14:1) => Acyl carrier protein + 1,2-ditetradec-7-enoyl-sn-glycerol 3-phosphate in the cytosol. 1-tetradec-7-enoyl-sn-glycerol 3-phosphate O-acyltransferase (n-C14:1) (EC 2.3.1.51), no gene assigned.
- CTP + H+ + 1,2-ditetradec-7-enoyl-sn-glycerol 3-phosphate => CDP-1,2-ditetradec-7-enoylglycerol + Diphosphate in the cytosol. CDP-diacylglycerol synthetase (n-C14:1) (EC 2.7.7.41), encoded by WP_036694509.1 or WP_081710645.1.
- CDP-1,2-ditetradec-7-enoylglycerol + Glycerol 3-phosphate => CMP + H+ + Phosphatidylglycerophosphate (ditetradec-7-enoyl, n-C14:1) in the cytosol. Phosphatidylglycerol synthase (n-C14:1), encoded by WP_023948797.1.
- CDP-1,2-ditetradec-7-enoylglycerol + L-Serine => CMP + H+ + Phosphatidylserine (ditetradec-7-enoyl, n-C14:1) in the cytosol. Phosphatidylserine syntase (n-C14:1), encoded by WP_023950577.1.
- H+ + Phosphatidylserine (ditetradec-7-enoyl, n-C14:1) => CO2 + Phosphatidylethanolamine (ditetradec-7-enoyl, n-C14:1) in the cytosol. Phosphatidylserine decarboxylase (n-C14:1), encoded by WP_031274195.1.
- H+ + Palmitoyl-ACP (n-C16:0ACP) + Phosphate => Acyl carrier protein + Hexadecanoyl-phosphate (n-C16:0) in the cytosol. Acyl-(acyl carrier protein):phosphate acyltransferase (C16:0), encoded by WP_023949149.1 or (WP_023949149.1 and WP_023949157.1).
- Glycerol 3-phosphate + Hexadecanoyl-phosphate (n-C16:0) => 1-hexadecanoyl-sn-glycerol 3-phosphate + H+ + Phosphate in the cytosol. Acyl-phosphate:glycerol-3-phosphate acyltransferase (C16:0), encoded by WP_052019188.1.
- 1-hexadecanoyl-sn-glycerol 3-phosphate + Palmitoyl-ACP (n-C16:0ACP) => Acyl carrier protein + 1,2-dihexadecanoyl-sn-glycerol 3-phosphate in the cytosol. 1-hexadecanoyl-sn-glycerol 3-phosphate O-acyltransferase (n-C16:0) (EC 2.3.1.51), encoded by WP_023951506.1.
- CTP + H+ + 1,2-dihexadecanoyl-sn-glycerol 3-phosphate => CDP-1,2-dihexadecanoylglycerol + Diphosphate in the cytosol. CDP-diacylglycerol synthetase (n-C16:0) (EC 2.7.7.41), encoded by WP_036694509.1 or WP_081710645.1.
- CDP-1,2-dihexadecanoylglycerol + Myo-Inositol => CMP + H+ + Phosphatidyl 1D myo inositol in the cytosol. CDPPT160, no gene assigned.
- CDP-1,2-dihexadecanoylglycerol + Glycerol 3-phosphate => CMP + H+ + Phosphatidylglycerophosphate (dihexadecanoyl, n-C16:0) in the cytosol. Phosphatidylglycerol synthase (n-C16:0) (EC 2.7.8.5), encoded by WP_023948797.1.
- CDP-1,2-dihexadecanoylglycerol + L-Serine => CMP + H+ + Phosphatidylserine (dihexadecanoyl, n-C16:0) in the cytosol. Phosphatidylserine syntase (n-C16:0) (EC 2.7.8.8), encoded by WP_023950577.1.
- H+ + Phosphatidylserine (dihexadecanoyl, n-C16:0) => CO2 + Phosphatidylethanolamine (dihexadecanoyl, n-C16:0) in the cytosol. Phosphatidylserine decarboxylase (n-C16:0) (EC 4.1.1.65), encoded by WP_031274195.1.
- H+ + Cis-hexadec-9-enoyl-[acyl-carrier protein] (n-C16:1) + Phosphate => Acyl carrier protein + Hexadecanoyl-phosphate (n-C16:1) in the cytosol. Acyl-(acyl carrier protein):phosphate acyltransferase (C16:1), encoded by WP_023949149.1 or (WP_023949149.1 and WP_023949157.1).
- Glycerol 3-phosphate + Hexadecanoyl-phosphate (n-C16:1) => 1-hexadec-9-enoyl-sn-glycerol 3-phosphate + H+ + Phosphate in the cytosol. Acyl-phosphate:glycerol-3-phosphate acyltransferase (C16:1), encoded by WP_052019188.1.
- 1-hexadec-9-enoyl-sn-glycerol 3-phosphate + Cis-hexadec-9-enoyl-[acyl-carrier protein] (n-C16:1) => Acyl carrier protein + 1,2-dihexadec-9-enoyl-sn-glycerol 3-phosphate in the cytosol. 1-hexadec-7-enoyl-sn-glycerol 3-phosphate O-acyltransferase (n-C16:1) (EC 2.3.1.51), encoded by WP_023951506.1.
- CTP + H+ + 1,2-dihexadec-9-enoyl-sn-glycerol 3-phosphate => CDP-1,2-dihexadec-9-enoylglycerol + Diphosphate in the cytosol. CDP-diacylglycerol synthetase (n-C16:1) (EC 2.7.7.41), encoded by WP_036694509.1 or WP_081710645.1.
- CDP-1,2-dihexadec-9-enoylglycerol + Glycerol 3-phosphate => CMP + H+ + Phosphatidylglycerophosphate (dihexadec-9-enoyl, n-C16:1) in the cytosol. Phosphatidylglycerol synthase (n-C16:1) (EC 2.7.8.5), encoded by WP_023948797.1.
- CDP-1,2-dihexadec-9-enoylglycerol + L-Serine => CMP + H+ + Phosphatidylserine (dihexadec-9-enoyl, n-C16:1) in the cytosol. Phosphatidylserine syntase (n-C16:1) (EC 2.7.8.8), encoded by WP_023950577.1.
- H+ + Phosphatidylserine (dihexadec-9-enoyl, n-C16:1) => CO2 + Phosphatidylethanolamine (dihexadec-9enoyl, n-C16:1) in the cytosol. Phosphatidylserine decarboxylase (n-C16:1) (EC 4.1.1.65), encoded by WP_031274195.1.
- H+ + Octadecanoyl-ACP (n-C18:0ACP) + Phosphate => Acyl carrier protein + Octadecanoyl-phosphate (n-C18:0) in the cytosol. Acyl-(acyl carrier protein):phosphate acyltransferase (C18:0), encoded by WP_023949149.1 or (WP_023949149.1 and WP_023949157.1).
- Glycerol 3-phosphate + Octadecanoyl-phosphate (n-C18:0) => 1-octadecanoyl-sn-glycerol 3-phosphate + H+ + Phosphate in the cytosol. Acyl-phosphate:glycerol-3-phosphate acyltransferase (C18:0), encoded by WP_052019188.1.
- 1-octadecanoyl-sn-glycerol 3-phosphate + Octadecanoyl-ACP (n-C18:0ACP) => Acyl carrier protein + 1,2-dioctadecanoyl-sn-glycerol 3-phosphate in the cytosol. 1-octadecanoyl-sn-glycerol 3-phosphate O-acyltransferase (n-C18:0) (EC 2.3.1.51), encoded by WP_023951506.1.
- CTP + H+ + 1,2-dioctadecanoyl-sn-glycerol 3-phosphate => CDP-1,2-dioctadecanoylglycerol + Diphosphate in the cytosol. CDP-diacylglycerol synthetase (n-C18:0) (EC 2.7.7.41), encoded by WP_036694509.1 or WP_081710645.1.
- CDP-1,2-dioctadecanoylglycerol + Glycerol 3-phosphate => CMP + H+ + Phosphatidylglycerophosphate (dioctadecanoyl, n-C18:0) in the cytosol. Phosphatidylglycerol synthase (n-C18:0) (EC 2.7.8.5), encoded by WP_023948797.1.
- CDP-1,2-dioctadecanoylglycerol + L-Serine => CMP + H+ + Phosphatidylserine (dioctadecanoyl, n-C18:0) in the cytosol. Phosphatidylserine syntase (n-C18:0) (EC 2.7.8.8), encoded by WP_023950577.1.
- H+ + Phosphatidylserine (dioctadecanoyl, n-C18:0) => CO2 + Phosphatidylethanolamine (dioctadecanoyl, n-C18:0) in the cytosol. Phosphatidylserine decarboxylase (n-C18:0) (EC 4.1.1.65), encoded by WP_031274195.1.
- H+ + Cis-octadec-11-enoyl-[acyl-carrier protein] (n-C18:1) + Phosphate => Acyl carrier protein + Octadecanoyl-phosphate (n-C18:1) in the cytosol. Acyl-(acyl carrier protein):phosphate acyltransferase (C18:1), encoded by WP_023949149.1 or (WP_023949149.1 and WP_023949157.1).
- Glycerol 3-phosphate + Octadecanoyl-phosphate (n-C18:1) => 1-octadec-11-enoyl-sn-glycerol 3-phosphate + H+ + Phosphate in the cytosol. Acyl-phosphate:glycerol-3-phosphate acyltransferase (C18:1), encoded by WP_052019188.1.
- 1-octadec-11-enoyl-sn-glycerol 3-phosphate + Cis-octadec-11-enoyl-[acyl-carrier protein] (n-C18:1) => Acyl carrier protein + 1,2-dioctadec-11-enoyl-sn-glycerol 3-phosphate in the cytosol. 1-octadec-7-enoyl-sn-glycerol 3-phosphate O-acyltransferase (n-C18:1) (EC 2.3.1.51), encoded by WP_023951506.1.
- CTP + H+ + 1,2-dioctadec-11-enoyl-sn-glycerol 3-phosphate => CDP-1,2-dioctadec-11-enoylglycerol + Diphosphate in the cytosol. CDP-diacylglycerol synthetase (n-C18:1) (EC 2.7.7.41), encoded by WP_036694509.1 or WP_081710645.1.
- CDP-1,2-dioctadec-11-enoylglycerol + Glycerol 3-phosphate => CMP + H+ + Phosphatidylglycerophosphate (dioctadec-11-enoyl, n-C18:1) in the cytosol. Phosphatidylglycerol synthase (n-C18:1) (EC 2.7.8.5), encoded by WP_023948797.1.
- H2O + Phosphatidylglycerophosphate (dioctadec-11-enoyl, n-C18:1) => Phosphatidylglycerol (dioctadec-11-enoyl, n-C18:1) + Phosphate in the cytosol. Phosphatidylglycerol phosphate phosphatase (n-C18:1) (EC 3.1.3.27), encoded by WP_052019266.1.
- CDP-1,2-dioctadec-11-enoylglycerol + L-Serine => CMP + H+ + Phosphatidylserine (dioctadec-11-enoyl, n-C18:1) in the cytosol. Phosphatidylserine syntase (n-C18:1) (EC 2.7.8.8), encoded by WP_023950577.1.
- H+ + Phosphatidylserine (dioctadec-11-enoyl, n-C18:1) => CO2 + Phosphatidylethanolamine (dioctadec-11-enoyl, n-C18:1) in the cytosol. Phosphatidylserine decarboxylase (n-C18:1) (EC 4.1.1.65), encoded by WP_031274195.1.
- 1,2-Diacyl-sn-glycerol (dihexadecanoyl, n-C16:0) + ATP => ADP + H+ + 1,2-dihexadecanoyl-sn-glycerol 3-phosphate in the cytosol. Diacylglycerol kinase (n-C16:0) (EC 2.7.1.107), encoded by WP_031274349.1.
- 1,2-Diacyl-sn-glycerol (dihexadec-9-enoyl, n-C16:1) + ATP => ADP + H+ + 1,2-dihexadec-9-enoyl-sn-glycerol 3-phosphate in the cytosol. Diacylglycerol kinase (n-C16:1), encoded by WP_031274349.1.
- 2-dodecanoyl-sn-glycerol 3-phosphate + H2O => Dodecanoate (n-C12:0) + Glycerol 3-phosphate + 2 H+ in the cytosol. Lysophospholipase L2 (2-acylglycerophosphotidate, n-C12:0) (EC 3.1.1.5), no gene assigned.
- 2-Acyl-sn-glycero-3-phosphoethanolamine (n-C12:0) + ATP + Dodecanoate (n-C12:0) => AMP + Phosphatidylethanolamine (didodecanoyl, n-C12:0) + Diphosphate in the cytosol. 2-acyl-glycerophospho-ethanolamine acyltransferase (n-C12:0), encoded by WP_023951356.1.
- 2-Acyl-sn-glycero-3-phosphoglycerol (n-C12:0) + ATP + Dodecanoate (n-C12:0) => AMP + Phosphatidylglycerol (didodecanoyl, n-C12:0) + Diphosphate in the cytosol. 2-acyl-glycerophospho-glycerol acyltransferase (n-C12:0), encoded by WP_023951356.1.
- Glycerol 3-phosphate + NAD+ <=> Dihydroxyacetone phosphate + H+ + NADH in the cytosol. Glycerol-3-phosphate dehydrogenase (NAD) (EC 1.1.1.94), encoded by WP_023953070.1 or WP_023953437.1.
- 2-tetradecanoyl-sn-glycerol 3-phosphate + H2O => Glycerol 3-phosphate + 2 H+ + Tetradecanoate (n-C14:0) in the cytosol. Lysophospholipase L2 (2-acylglycerophosphotidate, n-C14:0) (EC 3.1.1.5), no gene assigned.
- 2-Acyl-sn-glycero-3-phosphoethanolamine (n-C14:0) + ATP + Tetradecanoate (n-C14:0) => AMP + Phosphatidylethanolamine (ditetradecanoyl, n-C14:0) + Diphosphate in the cytosol. 2-acyl-glycerophospho-ethanolamine acyltransferase (n-C14:0), encoded by WP_023951356.1.
- 2-Acyl-sn-glycero-3-phosphoglycerol (n-C14:0) + ATP + Tetradecanoate (n-C14:0) => AMP + Phosphatidylglycerol (ditetradecanoyl, n-C14:0) + Diphosphate in the cytosol. 2-acyl-glycerophospho-glycerol acyltransferase (n-C14:0), encoded by WP_023951356.1.
- 2-tetradec-7-enoyl-sn-glycerol 3-phosphate + H2O => Glycerol 3-phosphate + 2 H+ + Tetradecenoate (n-C14:1) in the cytosol. Lysophospholipase L2 (2-acylglycerophosphotidate, n-C14:1) (EC 3.1.1.5), no gene assigned.
- 2-Acyl-sn-glycero-3-phosphoethanolamine (n-C14:1) + ATP + Tetradecenoate (n-C14:1) => AMP + Phosphatidylethanolamine (ditetradec-7-enoyl, n-C14:1) + Diphosphate in the cytosol. 2-acyl-glycerophospho-ethanolamine acyltransferase (n-C14:1), encoded by WP_023951356.1.
- 2-Acyl-sn-glycero-3-phosphoglycerol (n-C14:1) + ATP + Tetradecenoate (n-C14:1) => AMP + Phosphatidylglycerol (ditetradec-7-enoyl, n-C14:1) + Diphosphate in the cytosol. 2-acyl-glycerophospho-glycerol acyltransferase (n-C14:1), encoded by WP_023951356.1.
- 2-hexadecanoyl-sn-glycerol 3-phosphate + H2O => Glycerol 3-phosphate + 2 H+ + Hexadecanoate (n-C16:0) in the cytosol. Lysophospholipase L2 (2-acylglycerophosphotidate, n-C16:0) (EC 3.1.1.5), no gene assigned.
- 2-Acyl-sn-glycero-3-phosphoethanolamine (n-C16:0) + ATP + Hexadecanoate (n-C16:0) => AMP + Phosphatidylethanolamine (dihexadecanoyl, n-C16:0) + Diphosphate in the cytosol. 2-acyl-glycerophospho-ethanolamine acyltransferase (n-C16:0) (EC 2.3.1.40), encoded by WP_023951356.1.
- 2-Acyl-sn-glycero-3-phosphoglycerol (n-C16:0) + ATP + Hexadecanoate (n-C16:0) => AMP + Phosphatidylglycerol (dihexadecanoyl, n-C16:0) + Diphosphate in the cytosol. 2-acyl-glycerophospho-glycerol acyltransferase (n-C16:0), encoded by WP_023951356.1.
- 2-hexadec-9-enoyl-sn-glycerol 3-phosphate + H2O => Glycerol 3-phosphate + 2 H+ + Hexadecenoate (n-C16:1) in the cytosol. Lysophospholipase L2 (2-acylglycerophosphotidate, n-C16:1), no gene assigned.
- 2-Acyl-sn-glycero-3-phosphoethanolamine (n-C16:1) + ATP + Hexadecenoate (n-C16:1) => AMP + Phosphatidylethanolamine (dihexadec-9enoyl, n-C16:1) + Diphosphate in the cytosol. 2-acyl-glycerophospho-ethanolamine acyltransferase (n-C16:1), encoded by WP_023951356.1.
- 2-Acyl-sn-glycero-3-phosphoglycerol (n-C16:1) + ATP + Hexadecenoate (n-C16:1) => AMP + Phosphatidylglycerol (dihexadec-9-enoyl, n-C16:1) + Diphosphate in the cytosol. 2-acyl-glycerophospho-glycerol acyltransferase (n-C16:1), encoded by WP_023951356.1.
- 2-octadecanoyl-sn-glycerol 3-phosphate + H2O => Glycerol 3-phosphate + 2 H+ + Octadecanoate (n-C18:0) in the cytosol. Lysophospholipase L2 (2-acylglycerophosphotidate, n-C18:0) (EC 3.1.1.5), no gene assigned.
- 2-Acyl-sn-glycero-3-phosphoethanolamine (n-C18:0) + ATP + Octadecanoate (n-C18:0) => AMP + Phosphatidylethanolamine (dioctadecanoyl, n-C18:0) + Diphosphate in the cytosol. 2-acyl-glycerophospho-ethanolamine acyltransferase (n-C18:0) (EC 2.3.1.40), encoded by WP_023951356.1.
- 2-Acyl-sn-glycero-3-phosphoglycerol (n-C18:0) + ATP + Octadecanoate (n-C18:0) => AMP + Phosphatidylglycerol (dioctadecanoyl, n-C18:0) + Diphosphate in the cytosol. 2-acyl-glycerophospho-glycerol acyltransferase (n-C18:0), encoded by WP_023951356.1.
- 2-octadec-11-enoyl-sn-glycerol 3-phosphate + H2O => Glycerol 3-phosphate + 2 H+ + Octadecenoate (n-C18:1) in the cytosol. Lysophospholipase L2 (2-acylglycerophosphotidate, n-C18:1), no gene assigned.
- 2-Acyl-sn-glycero-3-phosphoethanolamine (n-C18:1) + ATP + Octadecenoate (n-C18:1) => AMP + Phosphatidylethanolamine (dioctadec-11-enoyl, n-C18:1) + Diphosphate in the cytosol. 2-acyl-glycerophospho-ethanolamine acyltransferase (n-C18:1), encoded by WP_023951356.1.
- 2-Acyl-sn-glycero-3-phosphoglycerol (n-C18:1) + ATP + Octadecenoate (n-C18:1) => AMP + Phosphatidylglycerol (dioctadec-11-enoyl, n-C18:1) + Diphosphate in the cytosol. 2-acyl-glycerophospho-glycerol acyltransferase (n-C18:1), encoded by WP_023951356.1.
- 2-Acyl-sn-glycero-3-phosphoethanolamine (n-C12:0) + H2O => Dodecanoate (n-C12:0) + Sn-Glycero-3-phosphoethanolamine + H+ in the cytosol. Lysophospholipase L2 (2-acylglycerophosphoethanolamine, n-C12:0), no gene assigned.
- Sn-Glycero-3-phosphoethanolamine + H2O => Ethanolamine + Glycerol 3-phosphate + H+ in the cytosol. Glycerophosphodiester phosphodiesterase (Glycerophosphoethanolamine) (EC 3.1.4.46), encoded by WP_023949951.1.
- 2-Acyl-sn-glycero-3-phosphoethanolamine (n-C14:0) + H2O => Sn-Glycero-3-phosphoethanolamine + H+ + Tetradecanoate (n-C14:0) in the cytosol. Lysophospholipase L2 (2-acylglycerophosphoethanolamine, n-C14:0), no gene assigned.
- 2-Acyl-sn-glycero-3-phosphoethanolamine (n-C14:1) + H2O => Sn-Glycero-3-phosphoethanolamine + H+ + Tetradecenoate (n-C14:1) in the cytosol. Lysophospholipase L2 (2-acylglycerophosphoethanolamine, n-C14:1), no gene assigned.
- 2-Acyl-sn-glycero-3-phosphoethanolamine (n-C16:0) + H2O => Sn-Glycero-3-phosphoethanolamine + H+ + Hexadecanoate (n-C16:0) in the cytosol. Lysophospholipase L2 (2-acylglycerophosphoethanolamine, n-C16:0) (EC 3.1.1.5), no gene assigned.
- 2-Acyl-sn-glycero-3-phosphoethanolamine (n-C18:0) + H2O => Sn-Glycero-3-phosphoethanolamine + H+ + Octadecanoate (n-C18:0) in the cytosol. Lysophospholipase L2 (2-acylglycerophosphoethanolamine, n-C18:0) (EC 3.1.1.5), no gene assigned.
- 2-Acyl-sn-glycero-3-phosphoethanolamine (n-C18:1) + H2O => Sn-Glycero-3-phosphoethanolamine + H+ + Octadecenoate (n-C18:1) in the cytosol. Lysophospholipase L2 (2-acylglycerophosphoethanolamine, n-C18:1), no gene assigned.
- 2-Acyl-sn-glycero-3-phosphoglycerol (n-C18:1) + H2O => Glycerophosphoglycerol + H+ + Octadecenoate (n-C18:1) in the cytosol. Lysophospholipase L2 (2-acylglycerophosphoglycerol, n-C18:1), no gene assigned.
- Glycerophosphoglycerol + H2O => Glycerol + Glycerol 3-phosphate + H+ in the cytosol. Glycerophosphodiester phosphodiesterase (Glycerophosphoglycerol) (EC 3.1.4.46), encoded by WP_023949951.1.
- H2O + Phosphatidylglycerophosphate (didodecanoyl, n-C12:0) => Phosphatidylglycerol (didodecanoyl, n-C12:0) + Phosphate in the periplasm. Phosphatidylglycerol phosphate phosphatase (periplasm, n-C14:0) (EC 3.1.3.27), encoded by WP_052019266.1.
- 2 Phosphatidylglycerol (didodecanoyl, n-C12:0) <=> Cardiolipin (tetradodecanoyl, n-C12:0) + Glycerol in the periplasm. Cardiolipin synthase (periplasmic, n-C12:0), no gene assigned.
- Cardiolipin (tetradodecanoyl, n-C12:0) + H2O => H+ + 1,2-didodecanoyl-sn-glycerol 3-phosphate + Phosphatidylglycerol (didodecanoyl, n-C12:0) in the periplasm. Cardiolipin hydrolase (periplasm, n-C12:0), no gene assigned.
- H2O + 1,2-didodecanoyl-sn-glycerol 3-phosphate => 2-dodecanoyl-sn-glycerol 3-phosphate + Dodecanoate (n-C12:0) in the periplasm. Phospholipase A1 (phosphatidate, n-C12:0) (periplasm) (EC 3.1.1.32), no gene assigned.
- H2O + Phosphatidylglycerol (didodecanoyl, n-C12:0) => 2-Acyl-sn-glycero-3-phosphoglycerol (n-C12:0) + Dodecanoate (n-C12:0) + H+ in the periplasm. Phospholipase A1 (phosphatidylglycerol, n-C12:0) (periplasm), no gene assigned.
- 2 Phosphatidylglycerol (ditetradecanoyl, n-C14:0) <=> Cardiolipin (tetratetradecanoyl, n-C14:0) + Glycerol in the periplasm. Cardiolipin synthase (periplasmic, n-C14:0), no gene assigned.
- Cardiolipin (tetratetradecanoyl, n-C14:0) + H2O => H+ + 1,2-ditetradecanoyl-sn-glycerol 3-phosphate + Phosphatidylglycerol (ditetradecanoyl, n-C14:0) in the periplasm. Cardiolipin hydrolase (periplasm, n-C14:0), no gene assigned.
- H2O + 1,2-ditetradecanoyl-sn-glycerol 3-phosphate => 2-tetradecanoyl-sn-glycerol 3-phosphate + Tetradecanoate (n-C14:0) in the periplasm. Phospholipase A1 (phosphatidate, n-C14:0) (periplasm) (EC 3.1.1.32), no gene assigned.
- H2O + Phosphatidylglycerol (ditetradecanoyl, n-C14:0) => 2-Acyl-sn-glycero-3-phosphoglycerol (n-C14:0) + H+ + Tetradecanoate (n-C14:0) in the periplasm. Phospholipase A1 (phosphatidylglycerol, n-C14:0) (periplasm), no gene assigned.
- 2 Phosphatidylglycerol (ditetradec-7-enoyl, n-C14:1) <=> Cardiolipin (tetratetradec-7-enoyl, n-C14:1) + Glycerol in the periplasm. Cardiolipin synthase (periplasmic, n-C14:1), no gene assigned.
- Cardiolipin (tetratetradec-7-enoyl, n-C14:1) + H2O => H+ + 1,2-ditetradec-7-enoyl-sn-glycerol 3-phosphate + Phosphatidylglycerol (ditetradec-7-enoyl, n-C14:1) in the periplasm. Cardiolipin hydrolase (periplasm, n-C14:1), no gene assigned.
- H2O + 1,2-ditetradec-7-enoyl-sn-glycerol 3-phosphate => 2-tetradec-7-enoyl-sn-glycerol 3-phosphate + Tetradecenoate (n-C14:1) in the periplasm. Phospholipase A1 (phosphatidate, n-C14:1) (periplasm) (EC 3.1.1.32), no gene assigned.
- H2O + Phosphatidylglycerol (ditetradec-7-enoyl, n-C14:1) => 2-Acyl-sn-glycero-3-phosphoglycerol (n-C14:1) + H+ + Tetradecenoate (n-C14:1) in the periplasm. Phospholipase A1 (phosphatidylglycerol, n-C14:1) (periplasm), no gene assigned.
- 2 Phosphatidylglycerol (dihexadecanoyl, n-C16:0) <=> Cardiolipin (tetrahexadecanoyl, n-C16:0) + Glycerol in the periplasm. Cardiolipin synthase (periplasmic, n-C16:0), no gene assigned.
- Cardiolipin (tetrahexadecanoyl, n-C16:0) + H2O => H+ + 1,2-dihexadecanoyl-sn-glycerol 3-phosphate + Phosphatidylglycerol (dihexadecanoyl, n-C16:0) in the periplasm. Cardiolipin hydrolase (periplasm, n-C16:0), no gene assigned.
- H2O + 1,2-dihexadecanoyl-sn-glycerol 3-phosphate => 2-hexadecanoyl-sn-glycerol 3-phosphate + Hexadecanoate (n-C16:0) in the periplasm. Phospholipase A1 (phosphatidate, n-C16:0) (periplasm) (EC 3.1.1.32), no gene assigned.
- H2O + Phosphatidylglycerol (dihexadecanoyl, n-C16:0) => 2-Acyl-sn-glycero-3-phosphoglycerol (n-C16:0) + H+ + Hexadecanoate (n-C16:0) in the periplasm. Phospholipase A1 (phosphatidylglycerol, n-C16:0) (periplasm), no gene assigned.
- 2 Phosphatidylglycerol (dihexadec-9-enoyl, n-C16:1) <=> Cardiolipin (tetrahexadec-9-enoyl, n-C16:1) + Glycerol in the periplasm. Cardiolipin synthase (periplasmic, n-C16:1), no gene assigned.
- Cardiolipin (tetrahexadec-9-enoyl, n-C16:1) + H2O => H+ + 1,2-dihexadec-9-enoyl-sn-glycerol 3-phosphate + Phosphatidylglycerol (dihexadec-9-enoyl, n-C16:1) in the periplasm. Cardiolipin hydrolase (periplasm, n-C16:1), no gene assigned.
- H2O + 1,2-dihexadec-9-enoyl-sn-glycerol 3-phosphate => 1,2-Diacyl-sn-glycerol (dihexadec-9-enoyl, n-C16:1) + Phosphate in the periplasm. Phosphatidate phosphatase (periplasmic, n-C16:1), no gene assigned.
- H2O + 1,2-dihexadec-9-enoyl-sn-glycerol 3-phosphate => 2-hexadec-9-enoyl-sn-glycerol 3-phosphate + Hexadecenoate (n-C16:1) in the periplasm. Phospholipase A1 (phosphatidate, n-C16:1) (periplasm), no gene assigned.
- H2O + Phosphatidylglycerol (dihexadec-9-enoyl, n-C16:1) => 2-Acyl-sn-glycero-3-phosphoglycerol (n-C16:1) + H+ + Hexadecenoate (n-C16:1) in the periplasm. Phospholipase A1 (phosphatidylglycerol, n-C16:1) (periplasm), no gene assigned.
- 2 Phosphatidylglycerol (dioctadecanoyl, n-C18:0) <=> Cardiolipin (tetraoctadecanoyl, n-C18:0) + Glycerol in the periplasm. Cardiolipin synthase (periplasmic, n-C18:0), no gene assigned.
- Cardiolipin (tetraoctadecanoyl, n-C18:0) + H2O => H+ + 1,2-dioctadecanoyl-sn-glycerol 3-phosphate + Phosphatidylglycerol (dioctadecanoyl, n-C18:0) in the periplasm. Cardiolipin hydrolase (periplasm, n-C18:0), no gene assigned.
- H2O + 1,2-dioctadecanoyl-sn-glycerol 3-phosphate => 2-octadecanoyl-sn-glycerol 3-phosphate + Octadecanoate (n-C18:0) in the periplasm. Phospholipase A1 (phosphatidate, n-C18:0) (periplasm) (EC 3.1.1.32), no gene assigned.
- H2O + Phosphatidylglycerol (dioctadecanoyl, n-C18:0) => 2-Acyl-sn-glycero-3-phosphoglycerol (n-C18:0) + H+ + Octadecanoate (n-C18:0) in the periplasm. Phospholipase A1 (phosphatidylglycerol, n-C18:0) (periplasm), no gene assigned.
- H2O + Phosphatidylglycerophosphate (ditetradecanoyl, n-C14:0) => Phosphatidylglycerol (ditetradecanoyl, n-C14:0) + Phosphate in the periplasm. Phosphatidylglycerol phosphate phosphatase (periplasm, n-C14:0), encoded by WP_052019266.1.
- H2O + Phosphatidylglycerophosphate (ditetradec-7-enoyl, n-C14:1) => Phosphatidylglycerol (ditetradec-7-enoyl, n-C14:1) + Phosphate in the periplasm. Phosphatidylglycerol phosphate phosphatase (periplasm, n-C14:1), encoded by WP_052019266.1.
- H2O + Phosphatidylglycerophosphate (dihexadecanoyl, n-C16:0) => Phosphatidylglycerol (dihexadecanoyl, n-C16:0) + Phosphate in the periplasm. Phosphatidylglycerol phosphate phosphatase (periplasm, n-C16:0) (EC 3.1.3.27), encoded by WP_052019266.1.
- H2O + Phosphatidylglycerophosphate (dihexadec-9-enoyl, n-C16:1) => Phosphatidylglycerol (dihexadec-9-enoyl, n-C16:1) + Phosphate in the periplasm. Phosphatidylglycerol phosphate phosphatase (periplasm, n-C16:1) (EC 3.1.3.27), encoded by WP_052019266.1.
- H2O + Phosphatidylglycerophosphate (dioctadecanoyl, n-C18:0) => Phosphatidylglycerol (dioctadecanoyl, n-C18:0) + Phosphate in the periplasm. Phosphatidylglycerol phosphate phosphatase (periplasm, n-C18:0) (EC 3.1.3.27), encoded by WP_052019266.1.
- H2O + Phosphatidylglycerophosphate (dioctadec-11-enoyl, n-C18:1) => Phosphatidylglycerol (dioctadec-11-enoyl, n-C18:1) + Phosphate in the periplasm. Phosphatidylglycerol phosphate phosphatase (periplasm, n-C18:1) (EC 3.1.3.27), encoded by WP_052019266.1.
- H2O + Phosphatidylglycerol (dioctadec-11-enoyl, n-C18:1) => 2-Acyl-sn-glycero-3-phosphoglycerol (n-C18:1) + H+ + Octadecenoate (n-C18:1) in the periplasm. Phospholipase A1 (phosphatidylglycerol, n-C18:1) (periplasm), no gene assigned.
- H2O + 1,2-dioctadec-11-enoyl-sn-glycerol 3-phosphate => 2-octadec-11-enoyl-sn-glycerol 3-phosphate + Octadecenoate (n-C18:1) in the periplasm. Phospholipase A1 (phosphatidate, n-C18:1) (periplasm), no gene assigned.
- H2O + Phosphatidylethanolamine (didodecanoyl, n-C12:0) => 2-Acyl-sn-glycero-3-phosphoethanolamine (n-C12:0) + Dodecanoate (n-C12:0) + H+ in the periplasm. Phospholipase A1 (phosphatidylethanolamine, n-C12:0) (periplasm), no gene assigned.
- H2O + Phosphatidylethanolamine (ditetradecanoyl, n-C14:0) => 2-Acyl-sn-glycero-3-phosphoethanolamine (n-C14:0) + H+ + Tetradecanoate (n-C14:0) in the periplasm. Phospholipase A1 (phosphatidylethanolamine, n-C14:0) (periplasm), no gene assigned.
- H2O + Phosphatidylethanolamine (ditetradec-7-enoyl, n-C14:1) => 2-Acyl-sn-glycero-3-phosphoethanolamine (n-C14:1) + H+ + Tetradecenoate (n-C14:1) in the periplasm. Phospholipase A1 (phosphatidylethanolamine, n-C14:1) (periplasm), no gene assigned.
- H2O + Phosphatidylethanolamine (dihexadecanoyl, n-C16:0) => 2-Acyl-sn-glycero-3-phosphoethanolamine (n-C16:0) + H+ + Hexadecanoate (n-C16:0) in the periplasm. Phospholipase A1 (phosphatidylethanolamine, n-C16:0) (periplasm) (EC 3.1.1.32), no gene assigned.
- H2O + Phosphatidylethanolamine (dihexadec-9enoyl, n-C16:1) => 2-Acyl-sn-glycero-3-phosphoethanolamine (n-C16:1) + H+ + Hexadecenoate (n-C16:1) in the periplasm. Phospholipase A1 (phosphatidylethanolamine, n-C16:1) (periplasm), no gene assigned.
- H2O + Phosphatidylethanolamine (dioctadecanoyl, n-C18:0) => 2-Acyl-sn-glycero-3-phosphoethanolamine (n-C18:0) + H+ + Octadecanoate (n-C18:0) in the periplasm. Phospholipase A1 (phosphatidylethanolamine, n-C18:0) (periplasm) (EC 3.1.1.32), no gene assigned.
- H2O + Phosphatidylethanolamine (dioctadec-11-enoyl, n-C18:1) => 2-Acyl-sn-glycero-3-phosphoethanolamine (n-C18:1) + H+ + Octadecenoate (n-C18:1) in the periplasm. Phospholipase A1 (phosphatidylethanolamine, n-C18:1) (periplasm), no gene assigned.

Genes: WP_023951356.1, WP_023949149.1, WP_023949157.1, WP_023951506.1, WP_052019188.1, WP_031274349.1, WP_036694509.1, WP_081710645.1, WP_023953070.1, WP_023953437.1, WP_023949951.1, WP_052019266.1, WP_023948797.1, WP_031274195.1, WP_023950577.1

Subsystem: Glycerophospholipid metabolism